Pyruvate metabolism in Bacillus glycinifermentans
Subsystem of EMBL GEMs Bacillus glycinifermentans, a genome-scale metabolic model of Bacillus glycinifermentans. It holds 10 reactions and 9 genes.
The model file names no subsystems; reactions are grouped by the subsystem or pathway that their identifiers have in BiGG, VMH, KEGG or MetaCyc, so a group may be only a fragment of its pathway.

1. Acetate kinase, EC 2.7.2.15
   Acetate + ATP <=> Acetyl phosphate + ADP  (cytosol)
   Genes: EQZ20_RS17400 [WP_046129679_1]

2. Phosphotransacetylase, EC 2.3.1.8
   Acetyl-CoA + Phosphate <=> Acetyl phosphate + CoA  (cytosol)
   Genes: pta [WP_046132437_1]

3. Acetyl-CoA synthetase, EC 6.2.1.1
   Acetate + ATP + CoA => Acetyl-CoA + AMP + Diphosphate  (cytosol)
   Genes: EQZ20_RS11990 [WP_046131455_1] or acsA [WP_065894675_1]

4. Acetaldehyde dehydrogenase (acetylating), EC 1.2.1.10
   Acetaldehyde + CoA + NAD+ <=> Acetyl-CoA + H+ + NADH  (cytosol)
   Genes: adhE [WP_046130564_1]

5. D-Lactaldehyde NAD+ oxidoreductase (glutathione-formylating)
   Reduced glutathione + D-Lactaldehyde + NAD+ <=> H+ + (R)-S-Lactoylglutathione + NADH  (cytosol)

6. D-lactate dehydrogenase, EC 1.1.1.28
   D-Lactate + NAD+ <=> H+ + NADH + Pyruvate  (cytosol)

7. Pyruvate formate lyase, EC 2.3.1.54
   CoA + Pyruvate => Acetyl-CoA + Formate  (cytosol)
   Genes: pflB [WP_065894544_1]

8. Oxaloacetate decarboxylase, EC 4.1.1.3
   H+ + Oxaloacetate => CO2 + Pyruvate  (cytosol)
   Genes: EQZ20_RS12010 [WP_046131459_1]

9. Alcohol dehydrogenase  reverse rxn  acetaldehyde   ethanol, EC 1.1.1.71
   Acetaldehyde + H+ + NADH => Ethanol + NAD+  (cytosol)
   Genes: EQZ20_RS20805 [WP_046131063_1] or WP_099047063.1

10. Alcohol dehydrogenase (ethanol), EC 1.1.1.71
   Ethanol + NAD+ <=> Acetaldehyde + H+ + NADH  (cytosol)
   Genes: EQZ20_RS20805 [WP_046131063_1] or WP_099047063.1